# Coenzyme metabolism > lipoic acid biosynthesis > lipoate synthase

Organism: Helianthus annuus
Source: MapMan bin assignment (PLAZA 5.0)

Genes assigned to this bin (2):
- HanXRQChr10g0289531
- HanXRQChr17g0559041

Identifier: 7.15.1
Parent bin: Coenzyme metabolism > lipoic acid biosynthesis
